Glyoxylate and dicarboxylate metabolism - Nocardia arthritidis
KEGG pathway nah00630
Organism: Nocardia arthritidis (Prokaryotes > Bacteria > Actinomycetota > Nocardia)
Projected from a reference pathway through KEGG orthologs, so not all of it need apply to this organism.
Only part of this genome's gene assignments is listed here.
Class: Metabolism > Carbohydrate metabolism

[Glyoxylate cycle (module M00012, complete in this genome)]
1) Acetyl-CoA + Oxaloacetate <=> Citrate. Citrate + CoA <=> Acetyl-CoA + H2O + Oxaloacetate (R00351, EC 2.3.3.1). Catalysed by citrate synthase: F5544_03635, F5544_03650, F5544_04085.
2) Citrate <=> cis-Aconitate. Citrate <=> cis-Aconitate + H2O (R01325, EC 4.2.1.3). Catalysed by aconitate hydratase: F5544_13370, acnA (F5544_27340).
3) cis-Aconitate <=> Isocitrate. Isocitrate <=> cis-Aconitate + H2O (R01900, EC 4.2.1.3). Catalysed by aconitate hydratase: F5544_13370, acnA.
4) Isocitrate => Glyoxylate. Isocitrate <=> Succinate + Glyoxylate (R00479, EC 4.1.3.1). Catalysed by isocitrate/methylisocitrate lyase: aceA (F5544_41670).
5) Acetyl-CoA + Glyoxylate <=> (S)-Malate. (S)-Malate + CoA <=> Acetyl-CoA + H2O + Glyoxylate (R00472, EC 2.3.3.9). Catalysed by malate synthase: F5544_20620.
6) (S)-Malate <=> Oxaloacetate. (S)-Malate + NAD+ <=> Oxaloacetate + NADH + H+ (R00342, EC 1.1.1.37). Catalysed by malate dehydrogenase: F5544_28155.

[Propanoyl-CoA metabolism, propanoyl-CoA => succinyl-CoA (module M00741, complete in this genome)]
1) Propanoyl-CoA => (S)-Methylmalonyl-CoA. ATP + Propanoyl-CoA + HCO3- <=> ADP + Orthophosphate + (S)-Methylmalonyl-CoA (R01859, EC 6.4.1.3). Catalysed by acetyl-CoA/propionyl-CoA/long-chain acyl-CoA carboxylase, biotin carboxylase, biotin carboxyl carrier protein: F5544_06770, F5544_38650; acetyl-CoA/propionyl-CoA carboxylase carboxyl transferase subunit: F5544_14425; propionyl-CoA/long-chain acyl-CoA carboxylase carboxyl transferase subunit: F5544_06795; acyl-CoA carboxylase epsilon subunit: F5544_06790.
2) (S)-Methylmalonyl-CoA => (R)-Methylmalonyl-CoA. (R)-Methylmalonyl-CoA <=> (S)-Methylmalonyl-CoA (R02765, EC 5.1.99.1). Catalysed by methylmalonyl-CoA/ethylmalonyl-CoA epimerase: mce (F5544_07620).
3) (R)-Methylmalonyl-CoA <=> Succinyl-CoA (R00833, EC 5.4.99.2). Catalysed by methylmalonyl-CoA mutase: F5544_20885, scpA (F5544_20890).

[Photorespiration (module M00532, partly present)]
1) D-Ribulose 1,5-bisphosphate => 2-Phosphoglycolate + 3-Phospho-D-glycerate. D-Ribulose 1,5-bisphosphate + Oxygen <=> 3-Phospho-D-glycerate + 2-Phosphoglycolate (R03140, EC 4.1.1.39). Catalysed by ribulose-bisphosphate carboxylase large chain: F5544_21830; ribulose-bisphosphate carboxylase small chain: F5544_21835.
2) 2-Phosphoglycolate => Glycolate. 2-Phosphoglycolate + H2O <=> Glycolate + Orthophosphate (R01334, EC 3.1.3.18). Catalysed by phosphoglycolate phosphatase: F5544_26060, F5544_32705.
3) Glycolate + Oxygen <=> Glyoxylate + Hydrogen peroxide (R00475, EC 1.1.3.15). Catalysed by glycolate dehydrogenase FAD-linked subunit: F5544_06960.
4) Hydrogen peroxide => Oxygen. 2 Hydrogen peroxide <=> Oxygen + 2 H2O (R00009, EC 1.11.1.6). Catalysed by catalase: F5544_01825, F5544_32935.
5) From the product of step 3: Glyoxylate + L-Glutamate => 2-Oxoglutarate + Glycine. Glycine + 2-Oxoglutarate <=> Glyoxylate + L-Glutamate (R00372, EC 2.6.1.44). Catalysed by alanine-glyoxylate transaminase / serine-glyoxylate transaminase / serine-pyruvate transaminase: F5544_13970.
* Alternative to step 5: Glyoxylate => Glycine. L-Alanine + Glyoxylate <=> Pyruvate + Glycine (R00369, EC 2.6.1.44). Catalysed by alanine-glyoxylate transaminase / serine-glyoxylate transaminase / serine-pyruvate transaminase: F5544_13970.
6) Glycine => L-Serine. 5,10-Methylenetetrahydrofolate + Glycine + H2O <=> Tetrahydrofolate + L-Serine (R00945, EC 2.1.2.1). Catalysed by glycine hydroxymethyltransferase: F5544_24835, F5544_38415.
7) L-Serine + Glyoxylate <=> Hydroxypyruvate + Glycine (R00588, EC 2.6.1.45). Catalysed by alanine-glyoxylate transaminase / serine-glyoxylate transaminase / serine-pyruvate transaminase: F5544_13970.
8) Hydroxypyruvate => D-Glycerate. Reaction R01388 or R01392.
9) D-Glycerate => 3-Phospho-D-glycerate. Reaction R01514.
10) From the product of step 7: Glycine => Ammonia. Glycine + Tetrahydrofolate + NAD+ <=> 5,10-Methylenetetrahydrofolate + Ammonia + CO2 + NADH + H+ (R01221, EC 1.4.1.27). Catalysed by glycine cleavage system P protein (glycine dehydrogenase): gcvP (F5544_20560); dihydrolipoyl dehydrogenase: lpdA (F5544_18910), lpdA (F5544_41940); glycine cleavage system T protein (aminomethyltransferase): gcvT (F5544_14880); glycine cleavage system H protein: gcvH (F5544_20525).

[Further reactions]
* Acetyl-CoA => Acetoacetyl-CoA. 2 Acetyl-CoA <=> CoA + Acetoacetyl-CoA (R00238, EC 2.3.1.9). Catalysed by acetyl-CoA C-acetyltransferase: F5544_01510, F5544_02735, F5544_02800, F5544_02820, F5544_07625, F5544_38930, F5544_43720, F5544_44045.
* (2S)-Ethylmalonyl-CoA <=> (2R)-Ethylmalonyl-CoA (R09979, EC 5.1.99.1). Catalysed by methylmalonyl-CoA/ethylmalonyl-CoA epimerase: mce.
* Glyoxylate => 2-Hydroxy-3-oxopropanoate. 2 Glyoxylate <=> 2-Hydroxy-3-oxopropanoate + CO2 (R00013, EC 4.1.1.47). Catalysed by tartronate-semialdehyde synthase: F5544_13980, gcl (F5544_19215).
* Oxalate => Formate. Oxalate <=> Formate + CO2 (R00522, EC 4.1.1.2). Catalysed by oxalate decarboxylase: F5544_12980.
* 2-Oxoglutarate + Glyoxylate => 2-Hydroxy-3-oxoadipate. 2-Hydroxy-3-oxoadipate + CO2 <=> 2-Oxoglutarate + Glyoxylate (R00474, EC 2.2.1.5). Catalysed by multifunctional 2-oxoglutarate metabolism enzyme: F5544_37475.
* Glycolate => Glyoxylate. Glycolate + Acceptor <=> Glyoxylate + Reduced acceptor (R00476, EC 1.1.99.14). Catalysed by glycolate dehydrogenase FAD-linked subunit: F5544_06960.
* L-Glutamate => L-Glutamine. ATP + L-Glutamate + Ammonia <=> ADP + Orthophosphate + L-Glutamine (R00253, EC 6.3.1.2). Catalysed by glutamine synthetase: F5544_11785, F5544_14715, glnA (F5544_14780), glnA (F5544_26500), F5544_31140, F5544_35175.
* Hydroxypyruvate <=> 2-Hydroxy-3-oxopropanoate (R01394, EC 5.3.1.22). Catalysed by hydroxypyruvate isomerase: F5544_13990, F5544_19205.
* D-Glycerate <=> 2-Hydroxy-3-oxopropanoate. D-Glycerate + NAD+ <=> 2-Hydroxy-3-oxopropanoate + NADH + H+ (R01745, EC 1.1.1.60). Catalysed by 2-hydroxy-3-oxopropionate reductase: F5544_13985, F5544_19210.
* D-Glycerate <=> 2-Hydroxy-3-oxopropanoate. D-Glycerate + NADP+ <=> 2-Hydroxy-3-oxopropanoate + NADPH + H+ (R01747, EC 1.1.1.60). Catalysed by 2-hydroxy-3-oxopropionate reductase: F5544_13985, F5544_19210.
* D-Glycerate => 2-Phospho-D-glycerate. D-Glycerate + ATP <=> 2-Phospho-D-glycerate + ADP (R08572, EC 2.7.1.165). Catalysed by glycerate 2-kinase: F5544_19220, F5544_25185, F5544_44380.
* Acetate => Acetyl-CoA. ATP + Acetate + CoA <=> AMP + Diphosphate + Acetyl-CoA (R00235, EC 6.2.1.1). Catalysed by acetyl-CoA synthetase: acs (F5544_01955), acs (F5544_15515), F5544_33820.
* 4-Hydroxy-2-oxoglutarate <=> Pyruvate + Glyoxylate (R00470, EC 4.1.3.42). Catalysed by 2-dehydro-3-deoxyphosphogluconate aldolase / (4S)-4-hydroxy-2-oxoglutarate aldolase: eda (F5544_16495), eda (F5544_25605).
* N-Formylderivatives => Formate. Formamide + H2O <=> Formate + Ammonia (R00524, EC 3.5.1.49). Catalysed by formamidase: F5544_37275.
* N-Formylderivatives => Formate. 10-Formyltetrahydrofolate + H2O <=> Formate + Tetrahydrofolate (R00944, EC 3.5.1.10). Catalysed by formyltetrahydrofolate deformylase: purU (F5544_41530).
* meso-Tartaric acid <=> 2-Hydroxy-3-oxosuccinate. meso-Tartaric acid + NAD+ <=> 2-Hydroxy-3-oxosuccinate + NADH + H+ (R02545, EC 1.1.1.93). Catalysed by tartrate dehydrogenase/decarboxylase / D-malate dehydrogenase: F5544_25175.
* (R,R)-Tartaric acid <=> 2-Hydroxy-3-oxosuccinate. (R,R)-Tartaric acid + NAD+ <=> 2-Hydroxy-3-oxosuccinate + NADH + H+ (R06180, EC 1.1.1.93). Catalysed by tartrate dehydrogenase/decarboxylase / D-malate dehydrogenase: F5544_25175.

[Modules complete in this genome]
* Glyoxylate cycle (M00012)
* Propanoyl-CoA metabolism, propanoyl-CoA => succinyl-CoA (M00741)
* Glycine cleavage system (M00621)
